MapMan bin: Carbohydrate metabolism > sucrose metabolism > regulation of sucrose/starch partitioning
Species: Panicum hallii
Database: MapMan bin assignment (PLAZA 5.0)
Identifier: 3.1.5
Parent bin: Carbohydrate metabolism > sucrose metabolism
Child terms with annotated genes: Carbohydrate metabolism > sucrose metabolism > regulation of sucrose/starch partitioning > bifunctional 6-phosphofructo-2-kinase and fructose-2,6-bisphosphatase (2)

Carbohydrate metabolism > sucrose metabolism > regulation of sucrose/starch partitioning > bifunctional 6-phosphofructo-2-kinase and fructose-2,6-bisphosphatase (2):
Pahal.3G131900, Pahal.9G501200
